XMP biosynthesis via de novo pathway in Regulus satrapa

Class: Purine metabolism. Proteins placed by automatic annotation (unreviewed entries).

Sub-pathway: XMP from IMP
Step 1 of 1: IMP dehydrogenase (EC 1.1.1.205). Genes: Impdh2 (REGSAT_R09913, A0A7K4X3S6)
  IMP + NAD(+) + H2O = XMP + NADH + H(+) [RHEA:11708]
